# Arginine biosynthesis - Sagittula stellata
KEGG pathway sstl00220
Organism: Sagittula stellata (Prokaryotes > Bacteria > Alphaproteobacteria > Sagittula)
Projected from a reference pathway through KEGG orthologs, so not all of it need apply to this organism.
Only part of this genome's gene assignments is listed here.
Class: Metabolism > Amino acid metabolism

[Ornithine-ammonia cycle (module M00978, partly present)]
1) Ammonia => L-Glutamine. ATP + L-Glutamate + Ammonia <=> ADP + Orthophosphate + L-Glutamine (R00253, EC 6.3.1.2). Catalysed by glutamine synthetase: ABFK29_23660.
2) L-Glutamine => Carbamoyl phosphate. 2 ATP + L-Glutamine + HCO3- + H2O <=> 2 ADP + Orthophosphate + L-Glutamate + Carbamoyl phosphate (R00575, EC 6.3.5.5). Catalysed by carbamoyl-phosphate synthase large subunit: carB (ABFK29_00390); carbamoyl-phosphate synthase small subunit: carA (ABFK29_14690).
3) Carbamoyl phosphate => L-Citrulline. Carbamoyl phosphate + L-Ornithine <=> Orthophosphate + L-Citrulline (R01398, EC 2.1.3.3). Catalysed by ornithine carbamoyltransferase: argF (ABFK29_19040).
4) L-Citrulline => N-(L-Arginino)succinate. Reaction R01954.
5) N-(L-Arginino)succinate => L-Arginine. N-(L-Arginino)succinate <=> Fumarate + L-Arginine (R01086, EC 4.3.2.1). Catalysed by argininosuccinate lyase: argH (ABFK29_01120).
6) L-Arginine => CO2 + Ammonia. Reaction R13308.

[Further reactions]
* N-Acetyl-L-glutamate => N-Acetyl-L-glutamate 5-phosphate. ATP + N-Acetyl-L-glutamate <=> ADP + N-Acetyl-L-glutamate 5-phosphate (R02649, EC 2.7.2.8). Catalysed by acetylglutamate kinase: argB (ABFK29_04025).
* N-Acetyl-L-glutamate 5-phosphate => N-Acetyl-L-glutamate 5-semialdehyde. N-Acetyl-L-glutamate 5-semialdehyde + Orthophosphate + NADP+ <=> N-Acetyl-L-glutamate 5-phosphate + NADPH + H+ (R03443, EC 1.2.1.38). Catalysed by N-acetyl-gamma-glutamyl-phosphate reductase: argC (ABFK29_13570).
* L-Glutamine => Ammonia. L-Glutamine + H2O <=> L-Glutamate + Ammonia (R00256, EC 3.5.1.2, 6.3.5.5). Catalysed by carbamoyl-phosphate synthase large subunit: carB; carbamoyl-phosphate synthase small subunit: carA; phosphoribosylformylglycinamidine synthase subunit PurQ / glutaminase: purQ (ABFK29_12645).
* Urea => Ammonia + HCO3-. Urea + 2 H2O <=> HCO3- + 2 Ammonia (R13420, EC 3.5.1.5). Catalysed by urease subunit alpha: ureC (ABFK29_06555).

[Modules complete in this genome]
* Ornithine biosynthesis, glutamate => ornithine (M00028)
